Biotin metabolism - Planococcus dechangensis
KEGG pathway pdec00780
Organism: Planococcus dechangensis (Prokaryotes > Bacteria > Bacilli > Planococcus)
Genes are placed on KEGG's reference pathway by orthology. The organism may not use every step.
Class: Metabolism > Metabolism of cofactors and vitamins

[Pimeloyl-ACP biosynthesis, BioC-BioH pathway, malonyl-ACP => pimeloyl-ACP (module M00572, partly present)]
1) Malonyl-[acyl-carrier protein] => Malonyl-[acp] methyl ester. Reaction R09543. No gene is listed for this step.
2) Malonyl-[acp] methyl ester => 3-Ketoglutaryl-[acp] methyl ester. Malonyl-[acp] methyl ester + Malonyl-[acyl-carrier protein] <=> 3-Ketoglutaryl-[acp] methyl ester + CO2 + Acyl-carrier protein (R10115, EC 2.3.1.179). Catalysed by 3-oxoacyl-[acyl-carrier-protein] synthase II: fabF (H1Q58_10990).
3) 3-Ketoglutaryl-[acp] methyl ester => 3-Hydroxyglutaryl-[acp] methyl ester. 3-Ketoglutaryl-[acp] methyl ester + NADPH + H+ <=> 3-Hydroxyglutaryl-[acp] methyl ester + NADP+ (R10116, EC 1.1.1.100). Catalysed by 3-oxoacyl-[acyl-carrier protein] reductase: H1Q58_01975, H1Q58_09810, fabG (H1Q58_10095).
4) 3-Hydroxyglutaryl-[acp] methyl ester => Enoylglutaryl-[acp] methyl ester. 3-Hydroxyglutaryl-[acp] methyl ester <=> Enoylglutaryl-[acp] methyl ester + H2O (R10117, EC 4.2.1.59). Catalysed by 3-hydroxyacyl-[acyl-carrier-protein] dehydratase: fabZ (H1Q58_13065).
5) Enoylglutaryl-[acp] methyl ester => Glutaryl-[acp] methyl ester. Enoylglutaryl-[acp] methyl ester + NADPH + H+ <=> Glutaryl-[acp] methyl ester + NADP+ (R10118, EC 1.3.1.10). Catalysed by enoyl-[acyl-carrier protein] reductase I: fabI (H1Q58_10860).
6) Glutaryl-[acp] methyl ester => 3-Ketopimeloyl-[acp] methyl ester. Glutaryl-[acp] methyl ester + Malonyl-[acyl-carrier protein] <=> 3-Ketopimeloyl-[acp] methyl ester + CO2 + Acyl-carrier protein (R10119, EC 2.3.1.179). Catalysed by 3-oxoacyl-[acyl-carrier-protein] synthase II: fabF.
7) 3-Ketopimeloyl-[acp] methyl ester => 3-Hydroxypimeloyl-[acp] methyl ester. 3-Ketopimeloyl-[acp] methyl ester + NADPH + H+ <=> 3-Hydroxypimeloyl-[acp] methyl ester + NADP+ (R10120, EC 1.1.1.100). Catalysed by 3-oxoacyl-[acyl-carrier protein] reductase: H1Q58_01975, H1Q58_09810, fabG.
8) 3-Hydroxypimeloyl-[acp] methyl ester => Enoylpimeloyl-[acp] methyl ester. 3-Hydroxypimeloyl-[acp] methyl ester <=> Enoylpimeloyl-[acp] methyl ester + H2O (R10121, EC 4.2.1.59). Catalysed by 3-hydroxyacyl-[acyl-carrier-protein] dehydratase: fabZ.
9) Enoylpimeloyl-[acp] methyl ester => Pimeloyl-[acyl-carrier protein] methyl ester. Enoylpimeloyl-[acp] methyl ester + NADPH + H+ <=> Pimeloyl-[acyl-carrier protein] methyl ester + NADP+ (R10122, EC 1.3.1.10). Catalysed by enoyl-[acyl-carrier protein] reductase I: fabI.
10) Pimeloyl-[acyl-carrier protein] methyl ester => Pimeloyl-[acyl-carrier protein]. Reaction R09725. No gene is listed for this step.

[Further reactions]
* Biotin => Biotinyl-5'-AMP. ATP + Biotin <=> Diphosphate + Biotinyl-5'-AMP (R01074, EC 6.3.4.15). Catalysed by BirA family transcriptional regulator, biotin operon repressor / biotin---[acetyl-CoA-carboxylase] ligase: H1Q58_09250.
* Biotinyl-5'-AMP => Holo-[carboxylase]. Biotinyl-5'-AMP + Apo-[carboxylase] <=> AMP + Holo-[carboxylase] (R05145, EC 6.3.4.15). Catalysed by BirA family transcriptional regulator, biotin operon repressor / biotin---[acetyl-CoA-carboxylase] ligase: H1Q58_09250.
